Organism: Daucus carota
Source: MapMan bin assignment (PLAZA 5.0)

Genes assigned to this bin (7):
DCAR_015058, DCAR_026157, DCAR_032340, DCAR_016027, DCAR_017327, DCAR_013057, DCAR_020743

MapMan bin: Chromatin organisation > DNA methylation > RNA-directed DNA methylation (RdDM) pathway > auxiliary factor (MORC)
Identifier: 12.5.1.2
Parent bin: Chromatin organisation > DNA methylation > RNA-directed DNA methylation (RdDM) pathway
